Pathway: Cyanoamino acid metabolism - Corynebacterium ihumii
KEGG pathway cihu00460
Organism: Corynebacterium ihumii (Prokaryotes > Bacteria > Actinomycetota > Corynebacterium)
Genes are placed on KEGG's reference pathway by orthology. The organism may not use every step.
Class: Metabolism > Metabolism of other amino acids

## Reactions
L-Asparagine => L-Aspartate. L-Asparagine + H2O <=> L-Aspartate + Ammonia (R00485, EC 3.5.1.1). Catalysed by L-asparaginase: ansB (CIHUM_07370).
Glycine <=> L-Serine. 5,10-Methylenetetrahydrofolate + Glycine + H2O <=> Tetrahydrofolate + L-Serine (R00945, EC 2.1.2.1). Catalysed by glycine hydroxymethyltransferase: glyA1 (CIHUM_04025).
